A KEGG organism pathway
Organism: Methanoculleus submarinus (Prokaryotes > Archaea > Methanobacteriota > Methanoculleus)
Projected from a reference pathway through KEGG orthologs, so not all of it need apply to this organism.

Reaction sequence 1
1. CO2 => Formylmethanofuran. Formylmethanofuran + 2 Oxidized ferredoxin + H2O <=> Methanofuran + 2 Reduced ferredoxin + CO2 + 2 H+ (R03015, EC 1.2.7.12). Catalysed by formylmethanofuran dehydrogenase subunit A: OH143_00155, OH143_08560, OH143_09815; formylmethanofuran dehydrogenase subunit B: OH143_00150, OH143_03370, OH143_08565, OH143_09820; formylmethanofuran dehydrogenase subunit C: OH143_00160, OH143_08555, OH143_09810; formylmethanofuran dehydrogenase subunit D: OH143_00145, OH143_08570, OH143_09825; 4Fe-4S ferredoxin: OH143_09850; 4Fe-4S ferredoxin: OH143_09855; formylmethanofuran dehydrogenase subunit E: OH143_06125, OH143_11955.
2. Formylmethanofuran => 5-Formyl-5,6,7,8-tetrahydromethanopterin. Formylmethanofuran + 5,6,7,8-Tetrahydromethanopterin <=> Methanofuran + 5-Formyl-5,6,7,8-tetrahydromethanopterin (R03390, EC 2.3.1.101). Catalysed by formylmethanofuran--tetrahydromethanopterin N-formyltransferase: fhcD (OH143_09860).
3. 5-Formyl-5,6,7,8-tetrahydromethanopterin <=> 5,10-Methenyltetrahydromethanopterin. 5,10-Methenyltetrahydromethanopterin + H2O <=> 5-Formyl-5,6,7,8-tetrahydromethanopterin + H+ (R03464, EC 3.5.4.27). Catalysed by methenyltetrahydromethanopterin cyclohydrolase: mch (OH143_08070), mch (OH143_10070).
4. 5,10-Methenyltetrahydromethanopterin => 5,10-Methylenetetrahydromethanopterin. 5,10-Methylenetetrahydromethanopterin + Coenzyme F420 + H+ <=> 5,10-Methenyltetrahydromethanopterin + Reduced coenzyme F420 (R04456, EC 1.5.98.1). Catalysed by methylenetetrahydromethanopterin dehydrogenase: OH143_09530.
5. 5,10-Methylenetetrahydromethanopterin => 5-Methyl-5,6,7,8-tetrahydromethanopterin. 5,10-Methylenetetrahydromethanopterin + Reduced coenzyme F420 <=> 5-Methyl-5,6,7,8-tetrahydromethanopterin + Coenzyme F420 (R04464, EC 1.5.98.2). Catalysed by 5,10-methylenetetrahydromethanopterin reductase: OH143_09515.
6. 5-Methyl-5,6,7,8-tetrahydromethanopterin + Coenzyme M <=> 2-(Methylthio)ethanesulfonate. 5-Methyl-5,6,7,8-tetrahydromethanopterin + Coenzyme M + 2 Sodium cation(side 1) <=> 5,6,7,8-Tetrahydromethanopterin + 2-(Methylthio)ethanesulfonate + 2 Sodium cation(side 2) (R04347, EC 7.2.1.4). Catalysed by tetrahydromethanopterin S-methyltransferase subunit A: mtrA (OH143_09750), mtrA (OH143_09760); tetrahydromethanopterin S-methyltransferase subunit B: mtrB (OH143_09765); tetrahydromethanopterin S-methyltransferase subunit C: mtrC (OH143_09770); tetrahydromethanopterin S-methyltransferase subunit D: mtrD (OH143_09775); tetrahydromethanopterin S-methyltransferase subunit E: mtrE (OH143_09780); tetrahydromethanopterin S-methyltransferase subunit F: OH143_09755; tetrahydromethanopterin S-methyltransferase subunit H: mtrH (OH143_09745).
7. 2-(Methylthio)ethanesulfonate + Coenzyme B => Methane + Coenzyme M 7-mercaptoheptanoylthreonine-phosphate heterodisulfide. Coenzyme B + 2-(Methylthio)ethanesulfonate <=> Coenzyme M 7-mercaptoheptanoylthreonine-phosphate heterodisulfide + Methane (R04541, EC 2.8.4.1). Catalysed by methyl-coenzyme M reductase alpha subunit: mcrA (OH143_08590), mcrA (OH143_09785); methyl-coenzyme M reductase beta subunit: mcrB (OH143_08575), mcrB (OH143_09805); methyl-coenzyme M reductase gamma subunit: mcrG (OH143_08585), mcrG (OH143_09790).
8. Coenzyme M 7-mercaptoheptanoylthreonine-phosphate heterodisulfide => Coenzyme B + Coenzyme M. Coenzyme B + Coenzyme M + 2 Oxidized ferredoxin <=> Coenzyme M 7-mercaptoheptanoylthreonine-phosphate heterodisulfide + 2 Reduced ferredoxin + 2 H+ (R11931, EC 1.8.7.3). Catalysed by heterodisulfide reductase subunit A2: OH143_02685, OH143_09835; heterodisulfide reductase subunit B2: hdrB (OH143_09840); heterodisulfide reductase subunit C2: hdrC (OH143_09845). Alternatively: Coenzyme B + Coenzyme M + 2 Coenzyme F420 + 2 Reduced ferredoxin + 2 H+ <=> Coenzyme M 7-mercaptoheptanoylthreonine-phosphate heterodisulfide + 2 Reduced coenzyme F420 + 2 Oxidized ferredoxin (R11928, EC 1.8.98.4). Catalysed by heterodisulfide reductase subunit A2: OH143_02685, OH143_09835; heterodisulfide reductase subunit B2: hdrB; heterodisulfide reductase subunit C2: hdrC. Alternatively: Coenzyme B + Coenzyme M + 2 Reduced ferredoxin + 2 H+ <=> Coenzyme M 7-mercaptoheptanoylthreonine-phosphate heterodisulfide + 2 Oxidized ferredoxin + 2 Hydrogen (R11943, EC 1.8.98.5). Catalysed by heterodisulfide reductase subunit A2: OH143_02685, OH143_09835; heterodisulfide reductase subunit B2: hdrB; heterodisulfide reductase subunit C2: hdrC; F420-non-reducing hydrogenase large subunit: OH143_11760; F420-non-reducing hydrogenase iron-sulfur subunit: OH143_09830; F420-non-reducing hydrogenase small subunit: OH143_11765. Alternatively: Coenzyme B + Coenzyme M + 2 Reduced ferredoxin + 2 CO2 + 2 H+ <=> Coenzyme M 7-mercaptoheptanoylthreonine-phosphate heterodisulfide + 2 Oxidized ferredoxin + 2 Formate (R11944, EC 1.8.98.6). Catalysed by formate dehydrogenase (coenzyme F420) beta subunit: OH143_01115, OH143_01125, OH143_02325, OH143_11945; heterodisulfide reductase subunit A2: OH143_02685, OH143_09835; heterodisulfide reductase subunit B2: hdrB; heterodisulfide reductase subunit C2: hdrC; F420-non-reducing hydrogenase iron-sulfur subunit: OH143_09830; formate dehydrogenase (coenzyme F420) alpha subunit: fdhF (OH143_01120), fdhF (OH143_01130), fdhF (OH143_02330), fdhF (OH143_11950).

Reaction sequence 2
1. 2-Oxoglutarate + Acetyl-CoA => (R)-2-Hydroxybutane-1,2,4-tricarboxylate. Acetyl-CoA + H2O + 2-Oxoglutarate <=> (R)-2-Hydroxybutane-1,2,4-tricarboxylate + CoA (R00271, EC 2.3.3.14). Catalysed by methanogen homocitrate synthase: OH143_09885.
2. (R)-2-Hydroxybutane-1,2,4-tricarboxylate => (Z)-But-1-ene-1,2,4-tricarboxylate. (R)-2-Hydroxybutane-1,2,4-tricarboxylate <=> (Z)-But-1-ene-1,2,4-tricarboxylate + H2O (R03444, EC 4.2.1.114). Catalysed by methanogen homoaconitase large subunit: OH143_09890; methanogen homoaconitase small subunit: OH143_09895.
3. (Z)-But-1-ene-1,2,4-tricarboxylate => Homoisocitrate. Homoisocitrate <=> (Z)-But-1-ene-1,2,4-tricarboxylate + H2O (R04371, EC 4.2.1.114). Catalysed by methanogen homoaconitase large subunit: OH143_09890; methanogen homoaconitase small subunit: OH143_09895.
- Alternative to steps 2-3: (R)-2-Hydroxybutane-1,2,4-tricarboxylate <=> Homoisocitrate (R09720, EC 4.2.1.114). Catalysed by methanogen homoaconitase large subunit: OH143_09890; methanogen homoaconitase small subunit: OH143_09895.
4. Homoisocitrate => 2-Oxoadipate. Homoisocitrate + NAD+ <=> 2-Oxoadipate + CO2 + NADH + H+ (R01934, EC 1.1.1.87). Catalysed by methanogen homoisocitrate dehydrogenase: OH143_09905.
5. 2-Oxoadipate + Acetyl-CoA => (R)-(Homo)2-citrate. 2-Oxoadipate + Acetyl-CoA + H2O <=> (R)-(Homo)2-citrate + CoA (R08331, EC 2.3.3.-). Catalysed by methanogen homocitrate synthase: OH143_09885.
6. (R)-(Homo)2-citrate => cis-(Homo)2-aconitate. (R)-(Homo)2-citrate <=> cis-(Homo)2-aconitate + H2O (R10392, EC 4.2.1.114). Catalysed by methanogen homoaconitase large subunit: OH143_09890; methanogen homoaconitase small subunit: OH143_09895.
7. cis-(Homo)2-aconitate => (-)-threo-Iso(homo)2-citrate. cis-(Homo)2-aconitate + H2O <=> (-)-threo-Iso(homo)2-citrate (R10393, EC 4.2.1.114). Catalysed by methanogen homoaconitase large subunit: OH143_09890; methanogen homoaconitase small subunit: OH143_09895.
- Alternative to steps 6-7: (R)-(Homo)2-citrate <=> (-)-threo-Iso(homo)2-citrate (R10391, EC 4.2.1.114). Catalysed by methanogen homoaconitase large subunit: OH143_09890; methanogen homoaconitase small subunit: OH143_09895.
8. (-)-threo-Iso(homo)2-citrate => 2-Oxopimelate. (-)-threo-Iso(homo)2-citrate + NAD+ <=> 2-Oxopimelate + CO2 + NADH + H+ (R08214, EC 1.1.1.-). Catalysed by methanogen homoisocitrate dehydrogenase: OH143_09905.
9. 2-Oxopimelate + Acetyl-CoA => (R)-(Homo)3-citrate. 2-Oxopimelate + Acetyl-CoA + H2O <=> (R)-(Homo)3-citrate + CoA (R08332, EC 2.3.3.-). Catalysed by methanogen homocitrate synthase: OH143_09885.
10. (R)-(Homo)3-citrate => cis-(Homo)3-aconitate. (R)-(Homo)3-citrate <=> cis-(Homo)3-aconitate + H2O (R10395, EC 4.2.1.114). Catalysed by methanogen homoaconitase large subunit: OH143_09890; methanogen homoaconitase small subunit: OH143_09895.
11. cis-(Homo)3-aconitate => (-)-threo-Iso(homo)3-citrate. cis-(Homo)3-aconitate + H2O <=> (-)-threo-Iso(homo)3-citrate (R10396, EC 4.2.1.114). Catalysed by methanogen homoaconitase large subunit: OH143_09890; methanogen homoaconitase small subunit: OH143_09895.
- Alternative to steps 10-11: (R)-(Homo)3-citrate <=> (-)-threo-Iso(homo)3-citrate (R10394, EC 4.2.1.114). Catalysed by methanogen homoaconitase large subunit: OH143_09890; methanogen homoaconitase small subunit: OH143_09895.
12. (-)-threo-Iso(homo)3-citrate => 2-Oxosuberate. (-)-threo-Iso(homo)3-citrate + NAD+ <=> 2-Oxosuberate + CO2 + NADH + H+ (R08215, EC 1.1.1.-). Catalysed by methanogen homoisocitrate dehydrogenase: OH143_09905.

Reaction sequence 3
1. 5-Amino-6-(1-D-ribitylamino)uracil => 5-Amino-5-(4-hydroxybenzyl)-6-(D-ribitylimino)-5,6-dihydrouracil. 5-Amino-6-(1-D-ribitylamino)uracil + L-Tyrosine + S-Adenosyl-L-methionine <=> 5-Amino-5-(4-hydroxybenzyl)-6-(D-ribitylimino)-5,6-dihydrouracil + Iminoglycine + L-Methionine + 5'-Deoxyadenosine (R12161, EC 2.5.1.147). Catalysed by 5-amino-6-(D-ribitylamino)uracil---L-tyrosine 4-hydroxyphenyl transferase: cofH (OH143_07020), cofH (OH143_07030).
2. 5-Amino-5-(4-hydroxybenzyl)-6-(D-ribitylimino)-5,6-dihydrouracil => 7,8-Didemethyl-8-hydroxy-5-deazariboflavin. 5-Amino-5-(4-hydroxybenzyl)-6-(D-ribitylimino)-5,6-dihydrouracil + S-Adenosyl-L-methionine <=> 7,8-Didemethyl-8-hydroxy-5-deazariboflavin + Ammonia + L-Methionine + 5'-Deoxyadenosine (R12162, EC 4.3.1.32). Catalysed by 7,8-didemethyl-8-hydroxy-5-deazariboflavin synthase: cofG (OH143_03440).
3. New starting compound: (2S)-2-Phospholactate => (2S)-Lactyl-2-diphospho-5'-guanosine. (2S)-2-Phospholactate + GTP <=> (2S)-Lactyl-2-diphospho-5'-guanosine + Diphosphate (R09397, EC 2.7.7.68). Catalysed by 2-phospho-L-lactate/phosphoenolpyruvate guanylyltransferase: cofC (OH143_03435).
4. (2S)-Lactyl-2-diphospho-5'-guanosine + 7,8-Didemethyl-8-hydroxy-5-deazariboflavin => Coenzyme F420-0. 7,8-Didemethyl-8-hydroxy-5-deazariboflavin + (2S)-Lactyl-2-diphospho-5'-guanosine <=> Coenzyme F420-0 + GMP (R09398, EC 2.7.8.28). Catalysed by LPPG:FO 2-phospho-L-lactate transferase: OH143_05005, cofD (OH143_05010).
5. Coenzyme F420-0 => Coenzyme F420-1. Coenzyme F420-0 + GTP + L-Glutamate <=> Coenzyme F420-1 + GDP + Orthophosphate (R09399, EC 6.3.2.31). Catalysed by coenzyme F420-0:L-glutamate ligase / coenzyme F420-1:gamma-L-glutamate ligase: OH143_00185.
6. Coenzyme F420-1 => Coenzyme F420. Coenzyme F420-1 + GTP + L-Glutamate <=> Coenzyme F420 + GDP + Orthophosphate (R09400, EC 6.3.2.34). Catalysed by coenzyme F420-0:L-glutamate ligase / coenzyme F420-1:gamma-L-glutamate ligase: OH143_00185.

Reaction sequence 4 (genes listed for only part of it)
1. D-Glyceraldehyde 3-phosphate => (5-Formylfuran-3-yl)methyl phosphate. (5-Formylfuran-3-yl)methyl phosphate + Orthophosphate + 2 H2O <=> 2 D-Glyceraldehyde 3-phosphate (R10935, EC 4.2.3.153). Catalysed by (5-formylfuran-3-yl)methyl phosphate synthase: OH143_02065.
2. (5-Formylfuran-3-yl)methyl phosphate => [5-(Aminomethyl)furan-3-yl]methyl phosphate. Reaction R11038. No gene is listed for this step.
3. [5-(Aminomethyl)furan-3-yl]methyl phosphate => [5-(Aminomethyl)furan-3-yl]methyl diphosphate. [5-(Aminomethyl)furan-3-yl]methyl phosphate + ATP <=> [5-(Aminomethyl)furan-3-yl]methyl diphosphate + ADP (R11039, EC 2.7.4.31). Catalysed by 5-(aminomethyl)-3-furanmethanol phosphate kinase: OH143_06510.
4. New starting compound: L-Tyrosine => Tyramine. L-Tyrosine <=> Tyramine + CO2 (R00736, EC 4.1.1.25). Catalysed by tyrosine decarboxylase / aspartate 1-decarboxylase: mfnA (OH143_03490).
5. Tyramine => gamma-Glutamyltyramine. ATP + Tyramine + L-Glutamate <=> ADP + Orthophosphate + gamma-Glutamyltyramine (R10902, EC 6.3.4.24). Catalysed by tyramine---L-glutamate ligase: OH143_01145.
6. [5-(Aminomethyl)furan-3-yl]methyl diphosphate + gamma-Glutamyltyramine => (4-{4-[2-(gamma-L-Glutamylamino)ethyl]phenoxymethyl}furan-2-yl)methanamine. [5-(Aminomethyl)furan-3-yl]methyl diphosphate + gamma-Glutamyltyramine <=> (4-{4-[2-(gamma-L-Glutamylamino)ethyl]phenoxymethyl}furan-2-yl)methanamine + Diphosphate (R11040, EC 2.5.1.131). Catalysed by (4-(4-[2-(gamma-L-glutamylamino)ethyl]phenoxymethyl)furan-2-yl)methanamine synthase: OH143_01140.

Reaction sequence 5
1. D-Ribulose 5-phosphate + Formaldehyde <=> D-arabino-Hex-3-ulose 6-phosphate (R05338, EC 4.1.2.43). Catalysed by bifunctional enzyme Fae/Hps: OH143_12150; 3-hexulose-6-phosphate synthase / 6-phospho-3-hexuloisomerase: OH143_10440.
2. D-arabino-Hex-3-ulose 6-phosphate <=> D-Fructose 6-phosphate (R05339, EC 5.3.1.27). Catalysed by 6-phospho-3-hexuloisomerase: hxlB (OH143_01745), OH143_10250; 3-hexulose-6-phosphate synthase / 6-phospho-3-hexuloisomerase: OH143_10440.
3. D-Fructose 6-phosphate => D-Fructose 1,6-bisphosphate. ATP + D-Fructose 6-phosphate <=> ADP + D-Fructose 1,6-bisphosphate (R00756, EC 2.7.1.11). Catalysed by 6-phosphofructokinase 1: pfkA (OH143_11360); ATP-dependent phosphofructokinase / diphosphate-dependent phosphofructokinase: OH143_01065.
4. D-Fructose 1,6-bisphosphate <=> D-Glyceraldehyde 3-phosphate. D-Fructose 1,6-bisphosphate <=> Glycerone phosphate + D-Glyceraldehyde 3-phosphate (R01068, EC 4.1.2.13). Catalysed by fructose 1,6-bisphosphate aldolase/phosphatase: fbp (OH143_02035); fructose-bisphosphate aldolase / 6-deoxy-5-ketofructose 1-phosphate synthase: OH143_01060; fructose-bisphosphate aldolase / 2-amino-3,7-dideoxy-D-threo-hept-6-ulosonate synthase: OH143_00745, OH143_00750.

Further reactions
- Glycine => L-Serine. 5,10-Methylenetetrahydrofolate + Glycine + H2O <=> Tetrahydrofolate + L-Serine (R00945, EC 2.1.2.1). Catalysed by glycine hydroxymethyltransferase: OH143_03415.
- 2-Phospho-D-glycerate <=> Phosphoenolpyruvate. 2-Phospho-D-glycerate <=> Phosphoenolpyruvate + H2O (R00658, EC 4.2.1.11). Catalysed by enolase 1/2/3: eno (OH143_03270), eno (OH143_10535).
- Oxaloacetate => (S)-Malate. (S)-Malate + NAD+ <=> Oxaloacetate + NADH + H+ (R00342, EC 1.1.1.37). Catalysed by malate dehydrogenase: OH143_06495, OH143_10695.
- Acetate <=> Acetyl-CoA. ATP + Acetate + CoA <=> AMP + Diphosphate + Acetyl-CoA (R00235, EC 6.2.1.1). Catalysed by acetyl-CoA synthetase: OH143_00490, acs (OH143_01170), acs (OH143_06980), OH143_12495.
- (2R)-3-Sulfolactate => 3-Sulfopyruvate. (2R)-3-Sulfolactate + NAD+ <=> 3-Sulfopyruvate + NADH + H+ (R07136, EC 1.1.1.37). Catalysed by malate dehydrogenase: OH143_06495, OH143_10695.
- 3-Sulfopyruvate => Sulfoacetaldehyde. 3-Sulfopyruvate <=> Sulfoacetaldehyde + CO2 (R05774, EC 4.1.1.79). Catalysed by sulfopyruvate decarboxylase: comE (OH143_07350).
- Sulfoacetaldehyde => Coenzyme M. [Protein]-S-sulfanyl-L-cysteine + Sulfoacetaldehyde + 4 Reduced ferredoxin + 4 H+ <=> [Protein]-L-cysteine + Coenzyme M + 4 Oxidized ferredoxin (R09153, EC 2.8.1.17). Catalysed by sulfoacetaldehyde sulfurtransferase: OH143_07340.
- D-Fructose 1,6-bisphosphate => D-Fructose 6-phosphate. D-Fructose 1,6-bisphosphate + H2O <=> D-Fructose 6-phosphate + Orthophosphate (R00762, EC 3.1.3.11). Catalysed by fructose 1,6-bisphosphate aldolase/phosphatase: fbp.
- 3-Phospho-D-glycerate => 3-Phosphonooxypyruvate. 3-Phospho-D-glycerate + NAD+ <=> 3-Phosphonooxypyruvate + NADH + H+ (R01513, EC 1.1.1.95). Catalysed by D-3-phosphoglycerate dehydrogenase / 2-oxoglutarate reductase: serA (OH143_03500).
- L-Serine => 5,10-Methylenetetrahydromethanopterin. L-Serine + 5,6,7,8-Tetrahydromethanopterin <=> 5,10-Methylenetetrahydromethanopterin + Glycine + H2O (R09099, EC 2.1.2.1). Catalysed by glycine hydroxymethyltransferase: OH143_03415.
- 2-Phospho-D-glycerate <=> 3-Phospho-D-glycerate (R01518, EC 5.4.2.11, 5.4.2.12). Catalysed by 2,3-bisphosphoglycerate-dependent phosphoglycerate mutase: gpmA (OH143_11985); 2,3-bisphosphoglycerate-independent phosphoglycerate mutase: OH143_08820, OH143_10230.
- Phosphoenolpyruvate => Enolpyruvoyl-2-diphospho-5'-guanosine. Phosphoenolpyruvate + GTP <=> Enolpyruvoyl-2-diphospho-5'-guanosine + Diphosphate (R12646, EC 2.7.7.105). Catalysed by 2-phospho-L-lactate/phosphoenolpyruvate guanylyltransferase: cofC.
- Enolpyruvoyl-2-diphospho-5'-guanosine + 7,8-Didemethyl-8-hydroxy-5-deazariboflavin => Dehydro coenzyme F420-0. Enolpyruvoyl-2-diphospho-5'-guanosine + 7,8-Didemethyl-8-hydroxy-5-deazariboflavin <=> GMP + Dehydro coenzyme F420-0 (R12648, EC 2.7.8.28). Catalysed by LPPG:FO 2-phospho-L-lactate transferase: OH143_05005, cofD.
- Formate => CO2. Formate + Coenzyme F420 <=> CO2 + Reduced coenzyme F420 (R10797, EC 1.17.98.3). Catalysed by formate dehydrogenase (coenzyme F420) beta subunit: OH143_01115, OH143_01125, OH143_02325, OH143_11945; formate dehydrogenase (coenzyme F420) alpha subunit: fdhF.
- Formylmethanofuran => Formate. Formylmethanofuran + H2O <=> Formate + Methanofuran (R08060, EC 1.2.7.12). Catalysed by formylmethanofuran dehydrogenase subunit A: OH143_00155, OH143_08560, OH143_09815; formylmethanofuran dehydrogenase subunit B: OH143_00150, OH143_03370, OH143_08565, OH143_09820; formylmethanofuran dehydrogenase subunit C: OH143_00160, OH143_08555, OH143_09810; formylmethanofuran dehydrogenase subunit D: OH143_00145, OH143_08570, OH143_09825; 4Fe-4S ferredoxin: OH143_09850; 4Fe-4S ferredoxin: OH143_09855; formylmethanofuran dehydrogenase subunit E: OH143_06125, OH143_11955.
- Links Coenzyme M + 5-Methyl-H4SPT and 2-(Methylthio)ethanesulfonate + Tetrahydrosarcinapterin. 5-Methyl-H4SPT + Coenzyme M + 2 Sodium cation(side 1) <=> Tetrahydrosarcinapterin + 2-(Methylthio)ethanesulfonate + 2 Sodium cation(side 2) (R12291, EC 7.2.1.4). Catalysed by tetrahydromethanopterin S-methyltransferase subunit A: mtrA; tetrahydromethanopterin S-methyltransferase subunit B: mtrB; tetrahydromethanopterin S-methyltransferase subunit C: mtrC; tetrahydromethanopterin S-methyltransferase subunit D: mtrD; tetrahydromethanopterin S-methyltransferase subunit E: mtrE; tetrahydromethanopterin S-methyltransferase subunit F: OH143_09755; tetrahydromethanopterin S-methyltransferase subunit H: mtrH.
- Acetyl-CoA => Pyruvate. 2 Reduced ferredoxin + Acetyl-CoA + CO2 + 2 H+ <=> 2 Oxidized ferredoxin + Pyruvate + CoA (R01196, EC 1.2.7.1). Catalysed by pyruvate ferredoxin oxidoreductase alpha subunit: porA (OH143_05870), porA (OH143_10265); pyruvate ferredoxin oxidoreductase beta subunit: OH143_05865, OH143_10270; pyruvate ferredoxin oxidoreductase delta subunit: OH143_05880, OH143_10260; pyruvate ferredoxin oxidoreductase gamma subunit: OH143_05875, OH143_10255.
- Pyruvate => Phosphoenolpyruvate. ATP + Pyruvate + H2O <=> AMP + Phosphoenolpyruvate + Orthophosphate (R00199, EC 2.7.9.2). Catalysed by pyruvate, water dikinase: ppsA (OH143_03495).
- Coenzyme F420 => Reduced coenzyme F420. Coenzyme F420 + Hydrogen <=> Reduced coenzyme F420 (R03025, EC 1.12.98.1). Catalysed by coenzyme F420 hydrogenase subunit alpha: frhA (OH143_05155); coenzyme F420 hydrogenase subunit beta: frhB (OH143_05170), OH143_08360; coenzyme F420 hydrogenase subunit delta: frhD (OH143_05160); coenzyme F420 hydrogenase subunit gamma: frhG (OH143_05165).
- 5,6,7,8-Tetrahydromethanopterin + Formaldehyde => 5,10-Methylenetetrahydromethanopterin. 5,6,7,8-Tetrahydromethanopterin + Formaldehyde <=> 5,10-Methylenetetrahydromethanopterin + H2O (R08058, EC 4.2.1.147). Catalysed by 5,6,7,8-tetrahydromethanopterin hydro-lyase: fae (OH143_11600); bifunctional enzyme Fae/Hps: OH143_12150.

Other genes on the map
- atwA (OH143_04605): methyl coenzyme M reductase system, component A2 [K00400]
- mcrC (OH143_09795): methyl-coenzyme M reductase I operon protein C [K03421]
- mcrD (OH143_08580): methyl-coenzyme M reductase operon protein D [K03422]
- mcrD (OH143_09800): methyl-coenzyme M reductase operon protein D [K03422]

Compounds on the reference map, across all species
CO2; Pyruvate; Acetyl-CoA; Acetate; Oxaloacetate; Glycine; Glyoxylate; Formate; L-Serine; Formaldehyde; Phosphoenolpyruvate; L-Tyrosine; D-Fructose 6-phosphate; Tetrahydrofolate; Glycerone phosphate; D-Glyceraldehyde 3-phosphate; Methanol; 5,10-Methylenetetrahydrofolate; (S)-Malate; Hydroxypyruvate; Glycerone; 3-Phospho-D-glycerate; D-Ribulose 5-phosphate; Methylamine; Acetyl phosphate; D-Xylulose 5-phosphate; CO; D-Glycerate; 2-Oxoadipate; D-Fructose 1,6-bisphosphate; Tyramine; Dimethylamine; Trimethylamine; Sulfoacetaldehyde; 2-Phospho-D-glycerate; Methanofuran; Coenzyme F420; Formylmethanofuran; O-Phospho-L-serine; S-Formylglutathione; N-Methyl-L-glutamate; Reduced coenzyme F420; Trimethylamine N-oxide; 5,6,7,8-Tetrahydromethanopterin; 5-Formyl-5,6,7,8-tetrahydromethanopterin; Methane; 3-Phosphonooxypyruvate; Coenzyme M; 2-(Methylthio)ethanesulfonate; 5,10-Methenyltetrahydromethanopterin; L-Malyl-CoA; 5,10-Methylenetetrahydromethanopterin; 5-Methyl-5,6,7,8-tetrahydromethanopterin; Coenzyme B; 5-Amino-6-(1-D-ribitylamino)uracil; Coenzyme M 7-mercaptoheptanoylthreonine-phosphate heterodisulfide; 3-Sulfopyruvate; D-arabino-Hex-3-ulose 6-phosphate; (2R)-O-Phospho-3-sulfolactate; (2R)-3-Sulfolactate; S-(Hydroxymethyl)glutathione; (R)-(Homo)2-citrate; 2-Oxopimelate; 2-Oxosuberate; 7-Oxoheptanoic acid; 7-Mercaptoheptanoic acid; 7-Mercaptoheptanoylthreonine; (-)-threo-Iso(homo)2-citrate; (R)-(Homo)3-citrate; (-)-threo-Iso(homo)3-citrate; 5-Methyl-H4SPT; Tetrahydrosarcinapterin; Coenzyme F420-3; Coenzyme F420-1; Coenzyme F420-0; 7,8-Didemethyl-8-hydroxy-5-deazariboflavin; (2S)-Lactyl-2-diphospho-5'-guanosine; (2S)-2-Phospholactate; cis-(Homo)2-aconitate; cis-(Homo)3-aconitate; gamma-Glutamyltyramine; (5-Formylfuran-3-yl)methyl phosphate; [5-(Aminomethyl)furan-3-yl]methyl phosphate; [5-(Aminomethyl)furan-3-yl]methyl diphosphate; (4-{4-[2-(gamma-L-Glutamylamino)ethyl]phenoxymethyl}furan-2-yl)methanamine; 5-Amino-5-(4-hydroxybenzyl)-6-(D-ribitylimino)-5,6-dihydrouracil; Dehydro coenzyme F420-0; Enolpyruvoyl-2-diphospho-5'-guanosine

This pathway is Methane metabolism - Methanoculleus submarinus.
KEGG pathway msum00680
Class: Metabolism > Energy metabolism

Methane is metabolized principally by methanotrophs and methanogens in the global carbon cycle. Methanotrophs consume methane as the only source of carbon, while methanogens produce methane as a metabolic byproduct. Methylotrophs, which are microorganisms that can obtain energy for growth by oxidizing one-carbon compounds, such as methanol and methane, are situated between methanotrophs and methanogens. Methanogens can obtain energy for growth by converting a limited number of substrates to methane under anaerobic conditions. Three types of methanogenic pathways are known: CO2 to methane, methanol to methane, and acetate to methane. Methanogens use 2-mercaptoethanesulfonate (CoM; coenzyme M) as the terminal methyl carrier in methanogenesis and have four enzymes for CoM biosynthesis. Coenzyme B-Coenzyme M heterodisulfide reductase (Hdr), requiring for the final reaction steps of methanogenic pathway, is divided into two types: cytoplasmic HdrABC in most methanogens and membrane-bound HdrED in Methanosarcina species. In methanotrophs and methyltrophs methane is oxidized to form formaldehyde, which is at the diverging point for further oxidation to CO2 for energy source and assimilation for biosynthesis. There are three pathways that convert formaldehyde to C2 or C3 compounds: serine pathway, ribulose monophosphate pathway, and xylulose monophosphate pathway. The first two pathways are found in prokaryotes and the third is found in yeast. As a special case of methylotrophs, various amines can be used as carbon sources in trimethylamine metabolism.

Modules complete in this genome
- F420 biosynthesis, archaea (M00378)
- 2-Oxocarboxylic acid chain extension, 2-oxoglutarate => 2-oxoadipate => 2-oxopimelate => 2-oxosuberate (M00608)
- Methanogenesis, CO2 => methane (M00567)

Related pathways
- Glycolysis / Gluconeogenesis; Pentose phosphate pathway; Glycine, serine and threonine metabolism; Lysine biosynthesis; Glyoxylate and dicarboxylate metabolism; Other carbon fixation pathways; Riboflavin metabolism; Folate biosynthesis; Nitrogen metabolism; Sulfur metabolism
